Entner-Doudoroff pathway in Marinobacter halophilus

Class: Carbohydrate metabolism. Proteins placed by automatic annotation (unreviewed entries).

Member: phosphogluconate dehydratase (EC 4.2.1.12). Genes: edd (C7H08_16175, A0A2T1K9D5)
  6-phospho-D-gluconate = 2-dehydro-3-deoxy-6-phospho-D-gluconate + H2O [RHEA:17277]
